A KEGG organism pathway
Organism: Catalinimonas niigatensis (Prokaryotes > Bacteria > Bacteroidota > Catalinimonas)
The steps and any description are KEGG's general ones. This genome's genes are matched to them by orthology.
Only part of this genome's gene assignments is listed here.

[Reactions]
D-Tagatose 6-phosphate <=> D-Tagatose 1,6-bisphosphate. D-Tagatose 6-phosphate + ATP <=> D-Tagatose 1,6-bisphosphate + ADP (R03236, EC 2.7.1.11). Catalysed by 6-phosphofructokinase 1: pfkA (PZB72_04590).
D-Tagatose 6-phosphate <=> D-Tagatose 1,6-bisphosphate. CTP + D-Tagatose 6-phosphate <=> CDP + D-Tagatose 1,6-bisphosphate (R03237, EC 2.7.1.11). Catalysed by 6-phosphofructokinase 1: pfkA.
D-Tagatose 6-phosphate <=> D-Tagatose 1,6-bisphosphate. UTP + D-Tagatose 6-phosphate <=> UDP + D-Tagatose 1,6-bisphosphate (R03238, EC 2.7.1.11). Catalysed by 6-phosphofructokinase 1: pfkA.
D-Tagatose 6-phosphate <=> D-Tagatose 1,6-bisphosphate. ITP + D-Tagatose 6-phosphate <=> IDP + D-Tagatose 1,6-bisphosphate (R03239, EC 2.7.1.11). Catalysed by 6-phosphofructokinase 1: pfkA.
D-Galactose <=> D-Tagatose (R13545, EC 5.3.1.4). Catalysed by L-arabinose isomerase: araA (PZB72_12675).
D-Glucose 1-phosphate <=> UDP-glucose. UTP + D-Glucose 1-phosphate <=> Diphosphate + UDP-glucose (R00289, EC 2.7.7.9). Catalysed by UTP--glucose-1-phosphate uridylyltransferase: galU (PZB72_15380).

This pathway is Galactose metabolism - Catalinimonas niigatensis.
KEGG pathway cnq00052
Class: Metabolism > Carbohydrate metabolism
